Glutamine biosynthesis in Salinisphaera LB1

Genome GCF_003177035.1 (Gammaproteobacteria); 6 of 6 orthologous groups present.

- GdhA, Glutamate dehydrogenase (COG0334; EC 1.4.1.2;EC 1.4.1.4): SALB1_RS12040 (WP_199678782.1, 346 aa)
  L-glutamate + NAD(+) + H2O = 2-oxoglutarate + NH4(+) + NADH + H(+); L-glutamate + NADP(+) + H2O = 2-oxoglutarate + NH4(+) + NADPH + H(+)
- GlnA, Glutamine synthetase (COG0174; EC 6.3.1.2): SALB1_RS06640 (WP_109993151.1, 469 aa), SALB1_RS06910 (WP_109993199.1, 454 aa), SALB1_RS09035 (WP_109993563.1, 453 aa)
  L-glutamate + NH4(+) + ATP = L-glutamine + ADP + phosphate + H(+)
- GltB1, Glutamate synthase domain 1 (COG0067; EC 1.4.1.13): SALB1_RS02225 (WP_109992378.1, 1485 aa), SALB1_RS18390 (WP_109995167.1, 1491 aa)
  2 L-glutamate + NADP(+) = L-glutamine + 2-oxoglutarate + NADPH + H(+)
- GltB2, Glutamate synthase domain 2 (COG0069; EC 1.4.1.13): SALB1_RS02225 (WP_109992378.1, 1485 aa), SALB1_RS06580 (WP_109993141.1, 527 aa), SALB1_RS10330 (WP_109993791.1, 533 aa), SALB1_RS18390 (WP_109995167.1, 1491 aa)
  2 L-glutamate + NADP(+) = L-glutamine + 2-oxoglutarate + NADPH + H(+)
- GltB3, Glutamate synthase domain 3 (COG0070; EC 1.4.1.13): SALB1_RS02225 (WP_109992378.1, 1485 aa), SALB1_RS18390 (WP_109995167.1, 1491 aa)
  2 L-glutamate + NADP(+) = L-glutamine + 2-oxoglutarate + NADPH + H(+)
- GltD, NADPH-dependent glutamate synthase small chain (COG0493; EC 1.4.1.13): SALB1_RS02230 (WP_109995228.1, 468 aa), SALB1_RS14095 (WP_109994430.1, 678 aa), SALB1_RS18395 (WP_109995168.1, 500 aa)
  2 L-glutamate + NADP(+) = L-glutamine + 2-oxoglutarate + NADPH + H(+)
